UMP biosynthesis via de novo pathway in Flagellimonas chongwuensis

Class: Pyrimidine metabolism. Proteins placed by automatic annotation (unreviewed entries).

Sub-pathway: (S)-dihydroorotate from bicarbonate
Step 1 of 3: carbamoyl-phosphate synthase (glutamine-hydrolyzing) (EC 6.3.5.5); glutaminase (EC 3.5.1.2). Genes: carA (GUA46_05220, A0A850NH28)
  hydrogencarbonate + L-glutamine + 2 ATP + H2O = carbamoyl phosphate + L-glutamate + 2 ADP + phosphate + 2 H(+) [RHEA:18633]
  L-glutamine + H2O = L-glutamate + NH4(+) [RHEA:15889]
Step 2 of 3: aspartate carbamoyltransferase (EC 2.1.3.2). Genes: pyrB (GUA46_16335, A0A850NNU2)
  carbamoyl phosphate + L-aspartate = N-carbamoyl-L-aspartate + phosphate + H(+) [RHEA:20013]

Sub-pathway: orotate from (S)-dihydroorotate (quinone route)
Step 1 of 1: dihydroorotate dehydrogenase (quinone) (EC 1.3.5.2). Genes: pyrD (GUA46_11120, A0A850NFP0)
  (S)-dihydroorotate + a quinone = orotate + a quinol [RHEA:30187]

Sub-pathway: UMP from orotate
Step 1 of 2: orotate phosphoribosyltransferase (EC 2.4.2.10). Genes: pyrE (GUA46_12425, A0A850NIY6)
  orotidine 5'-phosphate + diphosphate = orotate + 5-phospho-alpha-D-ribose 1-diphosphate [RHEA:10380]
Step 2 of 2: orotidine-5'-phosphate decarboxylase (EC 4.1.1.23). Genes: pyrF (GUA46_11435, A0A850NNP7)
  orotidine 5'-phosphate + H(+) = UMP + CO2 [RHEA:11596]
